MapMan bin: RNA processing > organelle machinery > RNA modification > A-to-I RNA editing
Species: Fragaria vesca
Database: MapMan bin assignment (PLAZA 5.0)
Identifier: 16.11.3.4
Parent bin: RNA processing > organelle machinery > RNA modification
Child terms with annotated genes: RNA processing > organelle machinery > RNA modification > A-to-I RNA editing > chloroplast-tRNA adenosine deaminase (1)

RNA processing > organelle machinery > RNA modification > A-to-I RNA editing > chloroplast-tRNA adenosine deaminase (1):
- FvH4_4g28440
